2,3-Dihydroxybenzoate Biosynthesis (SMP0364889, PW370745)

Organism: Hafnia alvei ATCC 51873
Category: Metabolite Pathway / Metabolic
Propagated by homology from SMP0000774

Reactions among these elements:
1. Chorismate => isochorismate; catalyst: Isochorismate synthase
2. Water + isochorismate => Pyruvic acid + (2S,3S)-2,3-dihydroxy-2,3-dihydrobenzoate; catalyst: isochorismatase

Proteins:
3-oxoacyl-[acyl-carrier-protein] reductase; Isochorismatase; Isochorismate synthase

Genes in the diagram:
HMPREF0454_03779, HMPREF0454_02587, HMPREF0454_01139, menF

Compounds and other labels in the diagram:
(2S,3S)-2,3-dihydroxy-2,3-dihydrobenzoate; 2-Carboxymuconate; 2-Pyrocatechuic acid; Chorismate; Hydrogen Ion; isochorismate; NAD; NADH; Oxygen; Protein; Pyruvic acid; Water

Summary:
2,3-Dihydroxybenzoate, also known as 2-pyrochatechuic acid or hypogallic acid, is a phenol compound found in bacteria that can be a component of siderophores. These are compounds that strongly bind iron molecules and allow them to be taken up and used by the bacteria in cases of iron scarcity. An example of a siderophore in E. coli is enterobactin, which can be produced from 2,3-dihydroxybenzoate as part of the enterobactin biosynthesis pathway. In this pathway, chorismate, which is the product of the chorismate biosynthesis pathway, is converted to isochorismate in a reaction catalyzed by isochorismate synthase. Following this, a water molecule is added to isochorismate by isochorismatase, which then removes a pyruvic acid molecule as a byproduct, and forms (2S, 3S)-2,3-dihydroxy-2,3-dihydrobenzoate. Finally, 2,3-dihydro-2,3-dihydroxybenzoate dehydrogenase catalyzes the dehydrogenation of (2S, 3S)-2,3-dihydroxy-2,3-dihydrobenzoate into 2-pyrocatechuric acid (2,3-dihydroxybenzoate), using NAD as a cofactor. 2-Pyrocatechuric acid can then be used as a part of the enterobactin biosynthesis pathway, or it can be converted to 2-carboxymuconate by blue copper oxidase cueO.